Organism: Cyanidioschyzon merolae
Source: MapMan bin assignment (Mercator4 X4, Ensembl Plants 39)

Genes assigned to this bin (1):
- CYME_CMI140C (60S acidic ribosomal protein P1)

MapMan bin: Protein biosynthesis > cytosolic ribosome > large subunit (LSU) > LSU proteome component > RPP1 component
Identifier: 17.1.1.1.46
Parent bin: Protein biosynthesis > cytosolic ribosome > large subunit (LSU) > LSU proteome component
